A KEGG organism pathway
Organism: Fusarium poae (Eukaryotes > Fungi > Ascomycetes > Sordariomycetes)
Derived from the reference map by orthology, which does not show that the pathway is active here.

[Reaction sequence 1 (genes listed for only part of it)]
1. (6Z,9Z,12Z,15Z,18Z,21Z)-Tetracosahexaenoyl-CoA => (2E,6Z,9Z,12Z,15Z,18Z,21Z)-Tetracosaheptaenoyl-CoA. (6Z,9Z,12Z,15Z,18Z,21Z)-Tetracosahexaenoyl-CoA + Oxygen <=> (2E,6Z,9Z,12Z,15Z,18Z,21Z)-Tetracosaheptaenoyl-CoA + Hydrogen peroxide (R07934, EC 1.3.3.6). Catalysed by acyl-CoA oxidase: FPOAC1_002417.
2. (2E,6Z,9Z,12Z,15Z,18Z,21Z)-Tetracosaheptaenoyl-CoA => (3R,6Z,9Z,12Z,15Z,18Z,21Z)-3-Hydroxytetracosahexaenoyl-CoA. Reaction R07935. No gene is listed for this step.
3. (3R,6Z,9Z,12Z,15Z,18Z,21Z)-3-Hydroxytetracosahexaenoyl-CoA => (6Z,9Z,12Z,15Z,18Z,21Z)-3-Oxotetracosahexaenoyl-CoA. Reaction R07936. No gene is listed for this step.
4. (6Z,9Z,12Z,15Z,18Z,21Z)-3-Oxotetracosahexaenoyl-CoA => (4Z,7Z,10Z,13Z,16Z,19Z)-Docosahexaenoyl-CoA. (4Z,7Z,10Z,13Z,16Z,19Z)-Docosahexaenoyl-CoA + Acetyl-CoA <=> CoA + (6Z,9Z,12Z,15Z,18Z,21Z)-3-Oxotetracosahexaenoyl-CoA (R07937, EC 2.3.1.16, 2.3.1.176). Catalysed by acetyl-CoA acyltransferase 1: FPOAC1_004352, FPOAC1_006700, FPOAC1_012157; sterol carrier protein 2: FPOAC1_009583.
5. New starting compound: (6Z,9Z,12Z,15Z,18Z)-Tetracosapentaenoyl-CoA => (2E,6Z,9Z,12Z,15Z,18Z)-Tetracosahexaenoyl-CoA. (6Z,9Z,12Z,15Z,18Z)-Tetracosapentaenoyl-CoA + Oxygen <=> (2E,6Z,9Z,12Z,15Z,18Z)-Tetracosahexaenoyl-CoA + Hydrogen peroxide (R07950, EC 1.3.3.6). Catalysed by acyl-CoA oxidase: FPOAC1_002417.
6. (2E,6Z,9Z,12Z,15Z,18Z)-Tetracosahexaenoyl-CoA => (3R,6Z,9Z,12Z,15Z,18Z)-3-Hydroxytetracosapentaenoyl-CoA. Reaction R07951. No gene is listed for this step.
7. (3R,6Z,9Z,12Z,15Z,18Z)-3-Hydroxytetracosapentaenoyl-CoA => (6Z,9Z,12Z,15Z,18Z)-3-Oxotetracosapentaenoyl-CoA. Reaction R07952. No gene is listed for this step.
8. (6Z,9Z,12Z,15Z,18Z)-3-Oxotetracosapentaenoyl-CoA => (4Z,7Z,10Z,13Z,16Z)-Docosapentaenoyl-CoA. (4Z,7Z,10Z,13Z,16Z)-Docosapentaenoyl-CoA + Acetyl-CoA <=> CoA + (6Z,9Z,12Z,15Z,18Z)-3-Oxotetracosapentaenoyl-CoA (R07953, EC 2.3.1.16, 2.3.1.176). Catalysed by acetyl-CoA acyltransferase 1: FPOAC1_004352, FPOAC1_006700, FPOAC1_012157; sterol carrier protein 2: FPOAC1_009583.

[Further reactions]
Palmitoyl-CoA => 3-Oxostearoyl-CoA + CO2 + CoA. Malonyl-CoA + Palmitoyl-CoA <=> 3-Oxostearoyl-CoA + CoA + CO2 (R07758, EC 2.3.1.199). Catalysed by fatty acid elongase 3: FPOAC1_011134.
3-Oxostearoyl-CoA + NADPH + H+ => NADP+ + 3-Hydroxyoctadecanoyl-CoA. 3-Oxostearoyl-CoA + NADPH + H+ <=> 3-Hydroxyoctadecanoyl-CoA + NADP+ (R07759, EC 1.1.1.330). Catalysed by 17beta-estradiol 17-dehydrogenase / very-long-chain 3-oxoacyl-CoA reductase: FPOAC1_007982.
3-Hydroxyoctadecanoyl-CoA => (2E)-Octadecenoyl-CoA. 3-Hydroxyoctadecanoyl-CoA <=> (2E)-Octadecenoyl-CoA + H2O (R07760, EC 4.2.1.134). Catalysed by very-long-chain (3R)-3-hydroxyacyl-CoA dehydratase: FPOAC1_007754, FPOAC1_011085.
NADPH + H+ + (2E)-Octadecenoyl-CoA => Stearoyl-CoA. (2E)-Octadecenoyl-CoA + NADPH + H+ <=> Stearoyl-CoA + NADP+ (R07761, EC 1.3.1.93). Catalysed by very-long-chain enoyl-CoA reductase: FPOAC1_000655.
Stearoyl-CoA => Oleoyl-CoA. Stearoyl-CoA + 2 Ferrocytochrome b5 + Oxygen + 2 H+ <=> Oleoyl-CoA + 2 Ferricytochrome b5 + 2 H2O (R02222, EC 1.14.19.1). Catalysed by stearoyl-CoA desaturase (Delta-9 desaturase): OLE1 (FPOAC1_009169).
Links Oleoyl-CoA and Linoleoyl-CoA. Oleoyl-CoA + 2 Ferrocytochrome b5 + Oxygen + 2 H+ <=> Linoleoyl-CoA + 2 Ferricytochrome b5 + 2 H2O (R11043, EC 1.14.19.6). Catalysed by omega-6 fatty acid desaturase / acyl-lipid omega-6 desaturase (Delta-12 desaturase): FAH12 (FPOAC1_008748).
Links Linoleoyl-CoA and (9Z,12Z,15Z)-Octadecatrienoyl-CoA. Linoleoyl-CoA + 2 Ferrocytochrome b5 + Oxygen + 2 H+ <=> (9Z,12Z,15Z)-Octadecatrienoyl-CoA + 2 Ferricytochrome b5 + 2 H2O (R12205, EC 1.14.19.-). Catalysed by bifunctional Delta-12/omega-3 fatty acid desaturase: FPOAC1_007204, FPOAC1_007328, FPOAC1_011680, FPOAC1_013164, FPOAC1_013185, FPOAC1_013410, FPOAC1_013533, FPOAC1_013653, FPOAC1_013914, FPOAC1_013916.
Palmitoyl-CoA => Palmitoleoyl-CoA. Palmitoyl-CoA + 2 Ferrocytochrome b5 + Oxygen + 2 H+ <=> Palmitoleoyl-CoA + 2 Ferricytochrome b5 + 2 H2O (R12173, EC 1.14.19.1). Catalysed by stearoyl-CoA desaturase (Delta-9 desaturase): OLE1.

This pathway is Biosynthesis of unsaturated fatty acids - Fusarium poae.
KEGG pathway fpoa01040
Class: Metabolism > Lipid metabolism

[Modules complete in this genome]
Fatty acid elongation in endoplasmic reticulum (M00415)
